Organism: Cisticola juncidis. Proteins placed by automatic annotation (unreviewed entries).

Member: NAD(P)H oxidase (H2O2-forming) (EC 1.6.3.1). Genes: Duox2 (CISJUN_R10116, A0A7L1QWL9)
  NADPH + O2 + H(+) = H2O2 + NADP(+) [RHEA:11260]
  NADH + O2 + H(+) = H2O2 + NAD(+) [RHEA:11264]

Pathway: thyroid hormone biosynthesis (hormone biosynthesis) in Cisticola juncidis.
